Coenzyme A biosynthesis in Actinobacillus ureae ATCC 25976

Class: Cofactor biosynthesis. Proteins placed by automatic annotation (unreviewed entries).

Sub-pathway: CoA from (R)-pantothenate
Step 1 of 5: pantothenate kinase (EC 2.7.1.33). Genes: coaA (HMPREF0027_0215, E8KEE8)
  (R)-pantothenate + ATP = (R)-4'-phosphopantothenate + ADP + H(+) [RHEA:16373]
Step 3 of 5: phosphopantothenoylcysteine decarboxylase (EC 4.1.1.36); phosphopantothenate--cysteine ligase (CTP) (EC 6.3.2.5). Genes: coaBC (HMPREF0027_2004, E8KJI7)
  N-[(R)-4-phosphopantothenoyl]-L-cysteine + H(+) = (R)-4'-phosphopantetheine + CO2 [RHEA:16793]
  (R)-4'-phosphopantothenate + L-cysteine + CTP = N-[(R)-4-phosphopantothenoyl]-L-cysteine + CMP + diphosphate + H(+) [RHEA:19397]
Step 4 of 5: pantetheine-phosphate adenylyltransferase (EC 2.7.7.3). Genes: coaD (HMPREF0027_1753, E8KIT6)
  (R)-4'-phosphopantetheine + ATP + H(+) = 3'-dephospho-CoA + diphosphate [RHEA:19801]
Step 5 of 5: dephospho-CoA kinase (EC 2.7.1.24). Genes: coaE (HMPREF0027_1375, E8KHQ8)
  3'-dephospho-CoA + ATP = ADP + CoA + H(+) [RHEA:18245]
